# Phytohormone action > signalling peptides > CRP (cysteine-rich-peptide) category > EPF/EPFL-peptide activity > EPF-peptide receptor (TMM)

Organism: Phyllostachys edulis
Source: MapMan bin assignment (PLAZA 5.0)

Genes assigned to this bin (2):
- PH02Gene20947
- PH02Gene48422

Identifier: 11.10.2.3.3
Parent bin: Phytohormone action > signalling peptides > CRP (cysteine-rich-peptide) category > EPF/EPFL-peptide activity
